# Phenylalanine metabolism - Lysinibacillus macroides
KEGG pathway lmac00360
Organism: Lysinibacillus macroides (Prokaryotes > Bacteria > Bacilli > Lysinibacillus)
Derived from the reference map by orthology, which does not show that the pathway is active here.
Class: Metabolism > Amino acid metabolism

[Reactions]
- 2-(1,2-Epoxy-1,2-dihydrophenyl)acetyl-CoA <=> 2-Oxepin-2(3H)-ylideneacetyl-CoA (R09837, EC 5.3.3.18). Catalysed by 2-(1,2-epoxy-1,2-dihydrophenyl)acetyl-CoA isomerase: I6G82_00335.
- 3-Oxo-5,6-dehydrosuberyl-CoA => 5-Carboxy-2-pentenoyl-CoA. 3-Oxo-5,6-dehydrosuberyl-CoA + CoA <=> 5-Carboxy-2-pentenoyl-CoA + Acetyl-CoA (R09839, EC 2.3.1.223). Catalysed by 2-(1,2-epoxy-1,2-dihydrophenyl)acetyl-CoA isomerase: I6G82_00335.
- (3S)-3-Hydroxyadipyl-CoA => 3-Oxoadipyl-CoA. (3S)-3-Hydroxyadipyl-CoA + NAD+ <=> 3-Oxoadipyl-CoA + NADH + H+ (R06941, EC 1.1.1.157). Catalysed by 3-hydroxybutyryl-CoA dehydrogenase: I6G82_00900, I6G82_05350, I6G82_15745, I6G82_16790.
- Phenylpyruvate <=> L-Phenylalanine. L-Phenylalanine + 2-Oxoglutarate <=> Phenylpyruvate + L-Glutamate (R00694, EC 2.6.1.1, 2.6.1.9). Catalysed by aspartate aminotransferase: I6G82_10580, I6G82_17310; histidinol-phosphate aminotransferase: I6G82_10975.
- D-Phenylalanine <=> Phenylpyruvate. D-Phenylalanine + 2-Oxoglutarate <=> Phenylpyruvate + D-Glutamate (R01582, EC 2.6.1.21). Catalysed by D-alanine transaminase: dat (I6G82_02195).
